L-serine biosynthesis in Butyrivibrio fibrisolvens

Class: Amino-acid biosynthesis. Proteins placed by automatic annotation (unreviewed entries).

Sub-pathway: L-serine from 3-phospho-D-glycerate
Step 1 of 3: phosphoglycerate dehydrogenase (EC 1.1.1.95); 2-oxoglutarate reductase (EC 1.1.1.399). Genes: CPT75_16625 (A0A317G7M2)
  (2R)-3-phosphoglycerate + NAD(+) = 3-phosphooxypyruvate + NADH + H(+) [RHEA:12641]
  (R)-2-hydroxyglutarate + NAD(+) = 2-oxoglutarate + NADH + H(+) [RHEA:49612]
Step 2 of 3: phosphoserine transaminase (EC 2.6.1.52). Genes: serC (CPT75_16630, A0A1H9LE40)
  O-phospho-L-serine + 2-oxoglutarate = 3-phosphooxypyruvate + L-glutamate [RHEA:14329]
  4-(phosphooxy)-L-threonine + 2-oxoglutarate = (R)-3-hydroxy-2-oxo-4-phosphooxybutanoate + L-glutamate [RHEA:16573]
